A KEGG organism pathway
Organism: Sander vitreus (walleye) (Eukaryotes > Animals > Fishes > other Teleostei)
Projected from a reference pathway through KEGG orthologs, so not all of it need apply to this organism.
Only part of this genome's gene assignments is listed here.

[Genes]
* skp1 (144528282): S-phase kinase-associated protein 1 [K03094]
* 144519771: casein kinase II subunit beta [K03115]
* csnk2b (144528766): casein kinase II subunit beta [K03115]
* max (144533540): Max protein [K04453]
* 144535362: Max protein [K04453]
* crebbpb (144530773): E1A/CREB-binding protein [K04498; EC 2.3.1.48]
* crebbpa (144535790): E1A/CREB-binding protein [K04498; EC 2.3.1.48]
* ep300a (144536749): E1A/CREB-binding protein [K04498; EC 2.3.1.48]
* tfdp1a (144525390): transcription factor Dp-1 [K04683]
* yy1b (144533203): transcription factor YY [K09201]
* yy1a (144534798): transcription factor YY [K09201]
* rnf2 (144527120): E3 ubiquitin-protein ligase RNF1/2 [K10695; EC 2.3.2.27]
* 144529460: E3 ubiquitin-protein ligase RNF1/2 [K10695; EC 2.3.2.27]
* rbbp4 (144529039): histone-binding protein RBBP4 [K10752]
* 144535182: histone-binding protein RBBP4 [K10752]
* ezh2 (144537223): [histone H3]-lysine27 N-trimethyltransferase EZH2 [K11430; EC 2.1.1.356]
* eed (144512594): polycomb protein EED [K11462]
* phf1 (144519230): PHD finger protein 1 [K11467]
* 144522361: YY1-associated factor 2 [K11468]
* pcgf6 (144532590): polycomb group RING finger protein 6 [K11470]
* aurkb (144524148): aurora kinase B [K11479; EC 2.7.11.1]
* 144532195: polycomb group RING finger protein 5 [K11489]
* usp7 (144530813): ubiquitin carboxyl-terminal hydrolase 7 [K11838; EC 3.4.19.12]
* tex10 (144519682): pre-rRNA-processing protein IPI1 [K14827]
* 144518790: COMPASS component SWD3 [K14963]
* wdr5 (144531515): COMPASS component SWD3 [K14963]
* ezh1 (144529771): [histone H3]-lysine27 N-trimethyltransferase EZH1 [K17451; EC 2.1.1.356]
* auts2a (144527486): autism susceptibility gene 2 protein [K23214]
* fbrsl1 (144517832): fibrosin-like 1 isoform X1 [K26254]

Name of this pathway: Polycomb repressive complex - Sander vitreus (walleye)
KEGG pathway svit03083
Class: Genetic Information Processing > Chromosome
